Disease: infantile Refsum disease
Species: Mus musculus
Database: Rat Genome Database disease ontology annotations
Description: A peroxisomal disease that is characterized by neurological impairment, intellectual disability, hepatosplenomegaly and ichthyosis and results from the accumulation of very long chain fatty acids and phytanic acid, secondary to mutation in the PEX genes.
Identifier: DOID:0050444
Synonyms: autosomal neonatal adrenoleukodystrophy; infantile form of phytanic acid storage disease; infantile phytanic acid storage disease; infantile Refsum's disease; Infantile Refsums Disease; NEONATAL ADRENOLEUCODYSTROPHY
Parent terms: is a Refsum disease; is a peroxisomal disease
Evidence codes: ISO sequence orthology

Genes annotated directly (10):
- Gatad1 (GATA zinc finger domain containing 1): ISO from ClinVar PMID:19105186
- Pex1 (peroxisomal biogenesis factor 1): ISO from CTD; ISO from ClinVar PMID:10384394; ISO from ClinVar PMID:10447258
- Pex10 (peroxisomal biogenesis factor 10): ISO from ClinVar PMID:10862081
- Pex12 (peroxisomal biogenesis factor 12): ISO from ClinVar PMID:10527683
- Pex13 (peroxisomal biogenesis factor 13): ISO from ClinVar PMID:10332040
- Pex16 (peroxisomal biogenesis factor 16): ISO from ClinVar PMID:11890679
- Pex2 (peroxisomal biogenesis factor 2): ISO from CTD PMID:10528859; ISO from ClinVar PMID:10528859
- Pex26 (peroxisomal biogenesis factor 26): ISO from CTD PMID:12851857; ISO from ClinVar PMID:25741868
- Pex6 (peroxisomal biogenesis factor 6): ISO from ClinVar PMID:10408779; ISO from ClinVar PMID:11873320
- Pex7 (peroxisomal biogenesis factor 7): ISO from ClinVar PMID:17576681
